MapMan bin: Cellular respiration > glycolysis > cytosolic glycolysis > phosphofructokinase activities > pyrophosphate-dependent phosphofructokinase
Species: Zostera marina
Database: MapMan bin assignment (PLAZA 5.0)
Identifier: 2.1.1.1.2
Parent bin: Cellular respiration > glycolysis > cytosolic glycolysis > phosphofructokinase activities

Genes assigned to this bin (5):
Zosma06g16160, Zosma01g36500, Zosma03g13100, Zosma05g19040, Zosma01g31570
